# Base excision repair - Oenococcus sicerae
KEGG pathway osi03410
Organism: Oenococcus sicerae (Prokaryotes > Bacteria > Bacilli > Oenococcus)
Derived from the reference map by orthology, which does not show that the pathway is active here.
Only part of this genome's gene assignments is listed here.
Class: Genetic Information Processing > Replication and repair

Genes:
xth (DLJ48_02655): exodeoxyribonuclease III [K01142; EC 3.1.11.2]
DLJ48_04585: DNA-3-methyladenine glycosylase I [K01246; EC 3.2.2.20]
ligA (DLJ48_04875): DNA ligase (NAD+) [K01972; EC 6.5.1.2]
polA (DLJ48_06015): DNA polymerase I [K02335; EC 2.7.7.7]
mutY (DLJ48_04235): A/G-specific adenine glycosylase [K03575; EC 3.2.2.31]
recJ (DLJ48_08110): single-stranded-DNA-specific exonuclease [K07462; EC 3.1.-.-]
mutM (DLJ48_06035): formamidopyrimidine-DNA glycosylase [K10563; EC 3.2.2.23, 4.2.99.18]
